Gut microbiome atlas model msp_0363: Arginine and proline metabolism
Organism: Bacteroides cutis (metagenomic species pangenome msp_0363)
20 reactions.
The model file names no subsystems; reactions are grouped by the subsystem or pathway that their identifiers have in BiGG, VMH, KEGG or MetaCyc, so a group may be only a fragment of its pathway.

reaction | equation | compartment | EC | gene rule | PMID
L-Arginine amidinohydrolase | H2O + L-Arginine => Ornithine + Urea | cytosol | 3.5.3.1 | - | -
L-Ornithine carboxy-lyase | Ornithine + H+ => CO2 + Putrescine | cytosol | 4.1.1.17 | - | -
Acetyl-CoA:alkane-alpha,omega-diamine N-acetyltransferase | Acetyl-CoA + Putrescine => CoA + H+ + N-Acetylputrescine | cytosol | 2.3.1.57 | - | -
L-Ornithine ammonia-lyase(cyclizing) | Ornithine => NH3 + H+ + L-Proline | cytosol | 4.3.1.12 | - | -
L-Proline:NAD+ 5-oxidoreductase | NAD + L-Proline <=> NADH + H+ + 1-Pyrroline-5-carboxylate | cytosol | 1.5.1.2 | - | -
L-Proline:NADP+ 5-oxidoreductase | NADP + L-Proline <=> NADPH + H+ + 1-Pyrroline-5-carboxylate | cytosol | 1.5.1.2 | - | -
L-Arginine carboxy-lyase | L-Arginine + H+ => CO2 + Agmatine | cytosol | 4.1.1.19 | - | -
Agmatine iminohydrolase | H2O + Agmatine => NH3 + N-Carbamoylputrescine | cytosol | 3.5.3.12 | - | -
N-Carbamoylputrescine amidohydrolase | H2O + 2 H+ + N-Carbamoylputrescine => CO2 + NH3 + Putrescine | cytosol | 3.5.1.53 | - | -
N2-Acetyl-L-ornithine amidohydrolase | H2O + N-Acetylornithine => Acetate + Ornithine | cytosol | 3.5.1.14, 3.5.1.16 | - | -
alpha-Aminobutyryl histidine hydrolase | H2O + Homocarnosine <=> L-Histidine + GABA | cytosol | 3.4.13.3 | - | -
N2-Acetyl-L-ornithine:2-oxoglutarate aminotransferase | 2-Oxoglutarate + N-Acetylornithine <=> L-Glutamate + 2-Acetamido-5-oxopentanoate | cytosol | 2.6.1.11 | - | -
ATP:L-glutamate 5-phosphotransferase | ATP + L-Glutamate + H+ <=> ADP + L-Glutamyl 5-phosphate | cytosol | 2.7.2.11 | - | -
L-Glutamate-5-semialdehyde:NADP+ 5-oxidoreductase (phosphorylationg) | NADP + Phosphate + L-Glutamate5-semialdehyde <=> NADPH + L-Glutamyl 5-phosphate | cytosol | 1.2.1.41 | - | -
N-Acetyl-L-glutamate-5-semialdehyde:NADP+ 5-oxidoreductase | NADP + Phosphate + 2-Acetamido-5-oxopentanoate <=> NADPH + n-acetylglutamyl-phosphate | cytosol | 1.2.1.38 | - | -
ATP:N-acetyl-L-glutamate 5-phosphotransferase | ATP + H+ + N-Acetyl-L-glutamate <=> ADP + n-acetylglutamyl-phosphate | cytosol | 2.7.2.8 | - | -
N-Methylimidazolidine-2,4-dione amidohydrolase (ATP-hydrolysing) | 2 H2O + ATP + N-Methylhydantoin => ADP + Phosphate + 2 H+ + N-Carbamoylsarcosine | cytosol | 3.5.2.14 | - | -
trans-4-Hydroxy-L-proline:NAD+ 5-oxidoreductase | NAD + trans-4-Hydroxy-L-proline <=> NADH + H+ + 3-Hydroxy-L-1-pyrroline-5-carboxylate | cytosol | 1.5.1.2, 1.5.1.12 | - | -
trans-4-Hydroxy-L-proline:NADP+ 5-oxidoreductase | NADP + trans-4-Hydroxy-L-proline <=> NADPH + H+ + 3-Hydroxy-L-1-pyrroline-5-carboxylate | cytosol | 1.5.1.2, 1.5.1.12 | - | -
carbamoyl-phosphate:N2-succinyl-L-ornithine carbamoyltransferase | Carbamoylphosphate + N2-Succinyl-L-ornithine <=> Phosphate + N-Succinyl-L-citrulline | cytosol | 2.1.3.11 | - | -